L-threonine degradation via oxydo-reductase pathway in Photobacterium damselae subsp. damselae CIP 102761

Class: Amino-acid degradation. Proteins placed by automatic annotation (unreviewed entries).

Sub-pathway: glycine from L-threonine
Step 1 of 2: L-threonine 3-dehydrogenase (EC 1.1.1.103). Genes: tdh (VDA_001948, D0YX89)
  L-threonine + NAD(+) = (2S)-2-amino-3-oxobutanoate + NADH + H(+) [RHEA:13161]
Step 2 of 2: glycine C-acetyltransferase (EC 2.3.1.29). Genes: kbl (VDA_001947, D0YX88)
  glycine + acetyl-CoA = (2S)-2-amino-3-oxobutanoate + CoA [RHEA:20736]
